Ribosome - Glutamicibacter nicotianae
KEGG pathway gnc03010
Organism: Glutamicibacter nicotianae (Prokaryotes > Bacteria > Actinomycetota > Glutamicibacter)
The steps and any description are KEGG's general ones. This genome's genes are matched to them by orthology.
Class: Genetic Information Processing > Translation

## Genes
rpsA (QQS42_10020): 30S ribosomal protein S1 [K02945]
rpsB (QQS42_04935): 30S ribosomal protein S2 [K02967]
rpsC (QQS42_11815): 30S ribosomal protein S3 [K02982]
rpsD (QQS42_08720): 30S ribosomal protein S4 [K02986]
rpsE (QQS42_11750): 30S ribosomal protein S5 [K02988]
rpsF (QQS42_17185): 30S ribosomal protein S6 [K02990]
rpsG (QQS42_11870): 30S ribosomal protein S7 [K02992]
rpsH (QQS42_11765): 30S ribosomal protein S8 [K02994]
rpsI (QQS42_11670): 30S ribosomal protein S9 [K02996]
rpsJ (QQS42_11850): 30S ribosomal protein S10 [K02946]
rpsK (QQS42_11705): 30S ribosomal protein S11 [K02948]
rpsL (QQS42_11875): 30S ribosomal protein S12 [K02950]
rpsM (QQS42_11710): 30S ribosomal protein S13 [K02952]
rpsN (QQS42_13035): 30S ribosomal protein S14 [K02954]
rpsO (QQS42_05230): 30S ribosomal protein S15 [K02956]
rpsP (QQS42_07660): 30S ribosomal protein S16 [K02959]
rpsQ (QQS42_11800): 30S ribosomal protein S17 [K02961]
rpsR (QQS42_17175): 30S ribosomal protein S18 [K02963]
rpsS (QQS42_11825): 30S ribosomal protein S19 [K02965]
rpsT (QQS42_08530): 30S ribosomal protein S20 [K02968]
rplA (QQS42_11910): 50S ribosomal protein L1 [K02863]
rplB (QQS42_11830): 50S ribosomal protein L2 [K02886]
rplC (QQS42_11845): 50S ribosomal protein L3 [K02906]
rplD (QQS42_11840): 50S ribosomal protein L4 [K02926]
rplE (QQS42_11770): 50S ribosomal protein L5 [K02931]
rplF (QQS42_11760): 50S ribosomal protein L6 [K02933]
rplL (QQS42_11900): 50S ribosomal protein L7/L12 [K02935]
rplI (QQS42_17170): 50S ribosomal protein L9 [K02939]
rplJ (QQS42_11905): 50S ribosomal protein L10 [K02864]
rplK (QQS42_11915): 50S ribosomal protein L11 [K02867]
rplM (QQS42_11675): 50S ribosomal protein L13 [K02871]
rplN (QQS42_11780): 50S ribosomal protein L14 [K02874]
rplO (QQS42_11740): 50S ribosomal protein L15 [K02876]
rplP (QQS42_11810): 50S ribosomal protein L16 [K02878]
rplQ (QQS42_11695): 50S ribosomal protein L17 [K02879]
rplR (QQS42_11755): 50S ribosomal protein L18 [K02881]
rplS (QQS42_07680): 50S ribosomal protein L19 [K02884]
rplT (QQS42_05625): 50S ribosomal protein L20 [K02887]
rplU (QQS42_09160): 50S ribosomal protein L21 [K02888]
rplV (QQS42_11820): 50S ribosomal protein L22 [K02890]
rplW (QQS42_11835): 50S ribosomal protein L23 [K02892]
rplX (QQS42_11775): 50S ribosomal protein L24 [K02895]
rpmA (QQS42_09155): 50S ribosomal protein L27 [K02899]
rpmB (QQS42_13045): 50S ribosomal protein L28 [K02902]
rpmC (QQS42_11805): 50S ribosomal protein L29 [K02904]
rpmD (QQS42_11745): 50S ribosomal protein L30 [K02907]
QQS42_08070: type B 50S ribosomal protein L31 [K02909]
rpmF (QQS42_07445): 50S ribosomal protein L32 [K02911]
rpmG (QQS42_13040): 50S ribosomal protein L33 [K02913]
rpmH (QQS42_17360): 50S ribosomal protein L34 [K02914]
rpmI (QQS42_05620): 50S ribosomal protein L35 [K02916]
rpmJ (QQS42_11715): 50S ribosomal protein L36 [K02919]
ykgO (QQS42_14340): type B 50S ribosomal protein L36 [K02919]
